# Lipid metabolism > fatty acid biosynthesis > fatty acid desaturation > trans-delta-3-hexadecenoic acid phosphatidylglycerol desaturase (FAD4)

Organism: Fragaria vesca
Source: MapMan bin assignment (PLAZA 5.0)

Genes assigned to this bin (2):
- FvH4_3g22391
- FvH4_3g22400

Identifier: 5.1.7.4
Parent bin: Lipid metabolism > fatty acid biosynthesis > fatty acid desaturation
